AGORA2 Proteus vulgaris NCTC10376: Vitamin B6 metabolism
Organism: Proteus vulgaris NCTC10376
13 reactions and 9 genes.
Reactions are grouped by the subsystem they have in other AGORA2 strains.

1. Erythrose 4-phosphate dehydrogenase (E4PD), EC 1.2.1.72
   D-Erythrose 4-phosphate + Water + Nicotinamide adenine dinucleotide ⇌ 4-Phospho-D-erythronate + 2 proton + Nicotinamide adenine dinucleotide - reduced  (cytoplasm)
   Genes: Proteus_vulgaris_NCTC10376__.RAST.CDS.3860 or Proteus_vulgaris_NCTC10376__.RAST.CDS.1269
   MetaNetX MNXR1822

2. Erythronate 4-phosphate (4per) dehydrogenase (PERD), EC 1.1.1.290
   4-Phospho-D-erythronate + Nicotinamide adenine dinucleotide ⇌ proton + Nicotinamide adenine dinucleotide - reduced + 2-Oxo-3-hydroxy-4-phosphobutanoate  (cytoplasm)
   Genes: Proteus_vulgaris_NCTC10376__.RAST.CDS.3356
   MetaNetX MNXR4160

3. O-Phospho-4-hydroxy-L-threonine:2-oxoglutarate aminotransferase (OHPBAT), EC 2.6.1.52
   L-glutamate + 2-Oxo-3-hydroxy-4-phosphobutanoate ⇌ 2-Oxoglutarate + O-Phospho-4-hydroxy-L-threonine  (cytoplasm)
   Genes: Proteus_vulgaris_NCTC10376__.RAST.CDS.866
   MetaNetX MNXR32039

4. 4-Hydroxy-L-threonine synthase (4HTHRS), EC 4.2.3.1
   Water + O-Phospho-4-hydroxy-L-threonine → 4-Hydroxy-L-threonine + hydrogenphosphate  (cytoplasm)
   Genes: Proteus_vulgaris_NCTC10376__.RAST.CDS.1503
   MetaNetX MNXR239

5. NAD-dependent threonine 4-phosphate dehydrogenase (PHTHRDH), EC 1.1.1.262
   Nicotinamide adenine dinucleotide + O-Phospho-4-hydroxy-L-threonine ⇌ 2-Amino-3-oxo-4-phosphonooxybutyrate + proton + Nicotinamide adenine dinucleotide - reduced  (cytoplasm)
   Genes: Proteus_vulgaris_NCTC10376__.RAST.CDS.2842
   MetaNetX MNXR85368

6. pyridoxine 5-phosphate synthase (PDX5PSYN), EC 2.6.99.2
   3-Amino-2-oxopropyl phosphate + 1-deoxy-D-xylulose 5-phosphate → 2 Water + proton + Pyridoxine 5-phosphate + hydrogenphosphate  (cytoplasm)
   Genes: Proteus_vulgaris_NCTC10376__.RAST.CDS.3264
   MetaNetX MNXR8716

7. Pyridoxine 5-Phosphate Oxidase (PDX5PO), EC 1.4.3.5
   O2 + Pyridoxine 5-phosphate → Hydrogen peroxide + Pyridoxal 5-phosphate  (cytoplasm)
   Genes: Proteus_vulgaris_NCTC10376__.RAST.CDS.433
   MetaNetX MNXR4138

8. pyridoxine 5-phosphate oxidase (anaerboic (PDX5PO2), EC 1.4.3.5
   Nicotinamide adenine dinucleotide + Pyridoxine 5-phosphate → proton + Nicotinamide adenine dinucleotide - reduced + Pyridoxal 5-phosphate  (cytoplasm)

9. Pyridoxine biosynthesis glutamine amidotransferase (PLPS), EC 2.4.2.-
   Glyceraldehyde 3-phosphate + L-glutamine + D-ribulose 5-phosphate(2-) → L-glutamate + 3 Water + proton + hydrogenphosphate + Pyridoxal 5-phosphate  (cytoplasm)
   MetaNetX MNXR79873

10. Pyridoxamine Kinase (PYDAMK), EC 2.7.1.35
   ATP + Pyridoxamine → ADP + proton + Pyridoxamine 5-phosphate  (cytoplasm)
   Genes: Proteus_vulgaris_NCTC10376__.RAST.CDS.431
   Rhea 25107; KEGG R02493; MetaNetX MNXR103357

11. Pyridoxamine 5-Phosphate Oxidase (PYAM5POr), EC 1.4.3.5
   Water + O2 + Pyridoxamine 5-phosphate → Hydrogen peroxide + Ammonium + Pyridoxal 5-phosphate  (cytoplasm)
   Genes: Proteus_vulgaris_NCTC10376__.RAST.CDS.433
   MetaNetX MNXR84084

12. Pyridoxal Kinase (PYDXK), EC 2.7.1.35
   ATP + Pyridoxal → ADP + proton + Pyridoxal 5-phosphate  (cytoplasm)
   Genes: Proteus_vulgaris_NCTC10376__.RAST.CDS.431
   Rhea 10227; KEGG R00174; MetaNetX MNXR103361

13. Pyridoxine Kinase (PYDXNK), EC 2.7.1.35
   ATP + Pyridoxine → ADP + proton + Pyridoxine 5-phosphate  (cytoplasm)
   Genes: Proteus_vulgaris_NCTC10376__.RAST.CDS.431
   Rhea 25111; KEGG R01909; MetaNetX MNXR103362